L-arginine biosynthesis in Limoniibacter endophyticus

Class: Amino-acid biosynthesis. Proteins placed by automatic annotation (unreviewed entries).

Sub-pathway: N(2)-acetyl-L-ornithine from L-glutamate
Step 1 of 4: amino-acid N-acetyltransferase (EC 2.3.1.1); glutamate N-acetyltransferase (EC 2.3.1.35). Genes: argJ (GCM10010136_26660, A0A8J3DP79)
  L-glutamate + acetyl-CoA = N-acetyl-L-glutamate + CoA + H(+) [RHEA:24292]
  N(2)-acetyl-L-ornithine + L-glutamate = N-acetyl-L-glutamate + L-ornithine [RHEA:15349]
Step 2 of 4: acetylglutamate kinase (EC 2.7.2.8). Genes: argB (GCM10010136_11390, A0A8J3DNC1)
  N-acetyl-L-glutamate + ATP = N-acetyl-L-glutamyl 5-phosphate + ADP [RHEA:14629]
Step 3 of 4: N-acetyl-gamma-glutamyl-phosphate reductase (EC 1.2.1.38). Genes: argC (GCM10010136_31420, A0A8J3DSW5)
  N-acetyl-L-glutamate 5-semialdehyde + phosphate + NADP(+) = N-acetyl-L-glutamyl 5-phosphate + NADPH + H(+) [RHEA:21588]
Step 4 of 4: acetylornithine transaminase (EC 2.6.1.11). Genes: argD (GCM10010136_33390, A0A8J3DLD0)
  N(2)-acetyl-L-ornithine + 2-oxoglutarate = N-acetyl-L-glutamate 5-semialdehyde + L-glutamate [RHEA:18049]

Sub-pathway: carbamoyl phosphate from bicarbonate
Step 1 of 1: carbamoyl-phosphate synthase (glutamine-hydrolyzing) (EC 6.3.5.5). Genes: carA (GCM10010136_09050, A0A8J3DH12)
  hydrogencarbonate + L-glutamine + 2 ATP + H2O = carbamoyl phosphate + L-glutamate + 2 ADP + phosphate + 2 H(+) [RHEA:18633]
  L-glutamine + H2O = L-glutamate + NH4(+) [RHEA:15889]
Step 1 of 1: carbamoyl-phosphate synthase (glutamine-hydrolyzing) (EC 6.3.5.5); carbamoyl-phosphate synthase (ammonia) (EC 6.3.4.16). Genes: carB (GCM10010136_08980, A0A8J3DQA0)
  hydrogencarbonate + L-glutamine + 2 ATP + H2O = carbamoyl phosphate + L-glutamate + 2 ADP + phosphate + 2 H(+) [RHEA:18633]
  hydrogencarbonate + NH4(+) + 2 ATP = carbamoyl phosphate + 2 ADP + phosphate + 2 H(+) [RHEA:18029]

Sub-pathway: L-arginine from L-ornithine and carbamoyl phosphate
Step 2 of 3: argininosuccinate synthase (EC 6.3.4.5). Genes: argG (GCM10010136_23010, A0A8J3DJM5)
  L-citrulline + L-aspartate + ATP = 2-(N(omega)-L-arginino)succinate + AMP + diphosphate + H(+) [RHEA:10932]
Step 3 of 3: argininosuccinate lyase (EC 4.3.2.1). Genes: argH (GCM10010136_21020, A0A8J3GHL7)
  2-(N(omega)-L-arginino)succinate = fumarate + L-arginine [RHEA:24020]
